UDP-alpha-D-glucuronate biosynthesis in Roseinatronobacter thiooxidans

Class: Nucleotide-sugar biosynthesis. Proteins placed by automatic annotation (unreviewed entries).

Sub-pathway: UDP-alpha-D-glucuronate from UDP-alpha-D-glucose
Step 1 of 1: UDP-glucose 6-dehydrogenase (EC 1.1.1.22). Genes: LY56_02538 (A0A2W7QQL6), LY56_01280 (A0A2W7QR18), LY56_01305 (A0A2W7R520)
  UDP-alpha-D-glucose + 2 NAD(+) + H2O = UDP-alpha-D-glucuronate + 2 NADH + 3 H(+) [RHEA:23596]
